D-glucarate degradation in Halomonas stenophila

Class: Carbohydrate acid metabolism. Proteins placed by automatic annotation (unreviewed entries).

Sub-pathway: 2,5-dioxopentanoate from D-glucarate
Step 2 of 2: 5-dehydro-4-deoxyglucarate dehydratase (EC 4.2.1.41). Genes: FHR97_003538 (A0A7W5EXH2), FHR97_001245 (A0A7W5HKF4)
  5-dehydro-4-deoxy-D-glucarate + H(+) = 2,5-dioxopentanoate + CO2 + H2O [RHEA:24608]
